Nutrient uptake > sulfur assimilation > sulfate assimilation > (phospho)adenosine phosphosulfate reductase (APR)
Ceratophyllum demersum, MapMan bin assignment (PLAZA 5.0)

Identifier: 25.2.1.3
Parent bin: Nutrient uptake > sulfur assimilation > sulfate assimilation

Genes assigned to this bin (2):
- CDE02G3743
- CDE05G0940
